Organism: Chlamydomonas reinhardtii
Source: MapMan bin assignment (PLAZA 5.0)

Genes assigned to this bin (1):
- CHLRE_03g157800v5 (uncharacterized protein)

MapMan bin: Redox homeostasis > thiol-based redox regulation > thioredoxin activities > atypical thioredoxin (ACHT)
Identifier: 10.4.3.5
Parent bin: Redox homeostasis > thiol-based redox regulation > thioredoxin activities
